5-methoxycarbonylmethyl-2-thiouridine-tRNA biosynthesis in Cordyceps javanica

Class: tRNA modification. Proteins placed by automatic annotation (unreviewed entries).

Member: molybdopterin-synthase adenylyltransferase (EC 2.7.7.80); molybdopterin synthase sulfurtransferase (EC 2.8.1.11). Genes: uba4 (IF1G_10884, A0A545ULR9)
  [molybdopterin-synthase sulfur-carrier protein]-C-terminal Gly-Gly + ATP + H(+) = [molybdopterin-synthase sulfur-carrier protein]-C-terminal Gly-Gly-AMP + diphosphate [RHEA:43616]
  [molybdopterin-synthase sulfur-carrier protein]-C-terminal Gly-Gly-AMP + S-sulfanyl-L-cysteinyl-[cysteine desulfurase] + AH2 = [molybdopterin-synthase sulfur-carrier protein]-C-terminal-Gly-aminoethanethioate + L-cysteinyl-[cysteine desulfurase] + A + AMP + 2 H(+) [RHEA:48612]
Member: tRNA carboxymethyluridine synthase (EC 2.3.1.311). Genes: IF1G_05374 (A0A545V1D9)
  uridine(34) in tRNA + acetyl-CoA + S-adenosyl-L-methionine + H2O = 5-(carboxymethyl)uridine(34) in tRNA + 5'-deoxyadenosine + L-methionine + CoA + 2 H(+) [RHEA:61020]
Other members. Genes: IF1G_09229 (A0A545URR6), URM1 (IF1G_09228, A0A545URR9), IF1G_08334 (A0A545UU85), IF1G_08365 (A0A545UUB9), NCS6 (IF1G_03454, A0A545V7M1), IF1G_10235 (A0A545VM14), IF1G_01665 (A0A545WAA8)
